Adenosylcobalamin biosynthesis in Streptomyces cellostaticus

Class: Cofactor biosynthesis. Proteins placed by automatic annotation (unreviewed entries).

Sub-pathway: cob(II)yrinate a,c-diamide from precorrin-2 (aerobic route)
Step 9 of 10: hydrogenobyrinic acid a,c-diamide synthase (glutamine-hydrolyzing) (EC 6.3.5.9). Genes: cobB (AQI88_03940, A0A101NRQ6)
  hydrogenobyrinate + 2 L-glutamine + 2 ATP + 2 H2O = hydrogenobyrinate a,c-diamide + 2 L-glutamate + 2 ADP + 2 phosphate + 2 H(+) [RHEA:12544]

Sub-pathway: cob(II)yrinate a,c-diamide from sirohydrochlorin (anaerobic route)
Step 6 of 10: cobalt-precorrin-5B (C(1))-methyltransferase (EC 2.1.1.195). Genes: cbiD (AQI88_03375, A0A101NSA6)
  Co-precorrin-5B + S-adenosyl-L-methionine = Co-precorrin-6A + S-adenosyl-L-homocysteine [RHEA:26285]

Sub-pathway: adenosylcobalamin from cob(II)yrinate a,c-diamide
Step 2 of 7: corrinoid adenosyltransferase (EC 2.5.1.17). Genes: AQI88_24380 (A0A117PV74), AQI88_30915 (A0A124HBW9)
  2 cob(II)yrinate a,c diamide + reduced [electron-transfer flavoprotein] + 2 ATP = 2 adenosylcob(III)yrinate a,c-diamide + 2 triphosphate + oxidized [electron-transfer flavoprotein] + 3 H(+) [RHEA:11528]
  2 cob(II)alamin + reduced [electron-transfer flavoprotein] + 2 ATP = 2 adenosylcob(III)alamin + 2 triphosphate + oxidized [electron-transfer flavoprotein] + 3 H(+) [RHEA:28671]
Step 5 of 7: adenosylcobinamide-phosphate guanylyltransferase (EC 2.7.7.62); adenosylcobinamide kinase (EC 2.7.1.156). Genes: AQI88_05890 (A0A101NRA9)
  adenosylcob(III)inamide phosphate + GTP + H(+) = adenosylcob(III)inamide-GDP + diphosphate [RHEA:22712]
  adenosylcob(III)inamide + ATP = adenosylcob(III)inamide phosphate + ADP + H(+) [RHEA:15769]
  adenosylcob(III)inamide + GTP = adenosylcob(III)inamide phosphate + GDP + H(+) [RHEA:15765]
Step 7 of 7: adenosylcobinamide-GDP ribazoletransferase (EC 2.7.8.26). Genes: cobS (AQI88_05920, A0A117PXU9)
  alpha-ribazole + adenosylcob(III)inamide-GDP = adenosylcob(III)alamin + GMP + H(+) [RHEA:16049]
  alpha-ribazole 5'-phosphate + adenosylcob(III)inamide-GDP = adenosylcob(III)alamin 5'-phosphate + GMP + H(+) [RHEA:23560]

Not placed at a step:
Other members. Genes: AQI88_12465 (A0A101NP37), cobD (AQI88_03915, A0A101NRQ0), AQI88_03960 (A0A101NS03), AQI88_03945 (A0A101NS04), cobQ (AQI88_03920, A0A101NS31), AQI88_03360 (A0A101NS70), AQI88_03385 (A0A101NS85), cobH (AQI88_03355, A0A101NSB5), AQI88_03370 (A0A101NSI3), AQI88_03380 (A0A101NSN1), AQI88_01375 (A0A101NT86), AQI88_03970 (A0A117PXY4), AQI88_03965 (A0A117PXZ5)
